Pathway: Carbon fixation pathways in prokaryotes - Lentzea sp. JNUCC 0626
KEGG pathway lent00720
Organism: Lentzea sp. JNUCC 0626 (Prokaryotes > Bacteria > Actinomycetota > Lentzea)
Genes are placed on KEGG's reference pathway by orthology. The organism may not use every step.
Only part of this genome's gene assignments is listed here.
Class: Metabolism > Energy metabolism

[Reactions]
(R)-Methylmalonyl-CoA <=> Succinyl-CoA (R00833, EC 5.4.99.2). Catalysed by methylmalonyl-CoA mutase: scpA (JNUCC0626_38100).
Succinate => Succinyl-CoA. ATP + Succinate + CoA <=> ADP + Orthophosphate + Succinyl-CoA (R00405, EC 6.2.1.5). Catalysed by succinyl-CoA synthetase alpha subunit: sucD (JNUCC0626_03240), sucD (JNUCC0626_37500); succinyl-CoA synthetase beta subunit: sucC (JNUCC0626_37495).
